Organism: Tarenaya hassleriana
Source: MapMan bin assignment (PLAZA 5.0)

Genes assigned to this bin (1):
- THA.LOC104815357

MapMan bin: Lipid metabolism > lipid trafficking > endoplasmic reticulum-plastid lipid transfer > phospholipid transverse translocation > phospholipid scramblase
Identifier: 5.8.2.1.2
Parent bin: Lipid metabolism > lipid trafficking > endoplasmic reticulum-plastid lipid transfer > phospholipid transverse translocation
